Biotin metabolism - Aureispira anguillae
KEGG pathway aup00780
Organism: Aureispira anguillae (Prokaryotes > Bacteria > Bacteroidota > Aureispira)
The steps and any description are KEGG's general ones. This genome's genes are matched to them by orthology.
Only part of this genome's gene assignments is listed here.
Class: Metabolism > Metabolism of cofactors and vitamins

Biotin biosynthesis, pimeloyl-ACP/CoA => biotin (module M00123, complete in this genome)
Step 1: Pimeloyl-[acyl-carrier protein] => 8-Amino-7-oxononanoate. Pimeloyl-[acyl-carrier protein] + L-Alanine <=> 8-Amino-7-oxononanoate + Acyl-carrier protein + CO2 (R10124, EC 2.3.1.47). Catalysed by 8-amino-7-oxononanoate synthase: AsAng_0017070, AsAng_0063870.
Step 2: New starting compound: Pimeloyl-CoA => 8-Amino-7-oxononanoate. Pimeloyl-CoA + L-Alanine <=> 8-Amino-7-oxononanoate + CoA + CO2 (R03210, EC 2.3.1.47). Catalysed by 8-amino-7-oxononanoate synthase: AsAng_0017070, AsAng_0063870.
Step 3: 8-Amino-7-oxononanoate => 7,8-Diaminononanoate. S-Adenosyl-L-methionine + 8-Amino-7-oxononanoate <=> S-Adenosyl-4-methylthio-2-oxobutanoate + 7,8-Diaminononanoate (R03231, EC 2.6.1.62). Catalysed by adenosylmethionine---8-amino-7-oxononanoate aminotransferase: AsAng_0023150.
Step 4: 7,8-Diaminononanoate => Dethiobiotin. ATP + 7,8-Diaminononanoate + CO2 <=> ADP + Orthophosphate + Dethiobiotin (R03182, EC 6.3.3.3). Catalysed by dethiobiotin synthetase: AsAng_0041210.
Step 5: Dethiobiotin => Biotin. Dethiobiotin + Sulfur donor + 2 S-Adenosyl-L-methionine + 2 e- + 2 H+ <=> Biotin + 2 L-Methionine + 2 5'-Deoxyadenosine (R01078, EC 2.8.1.6). Catalysed by biotin synthase: AsAng_0024060.

Pimeloyl-ACP biosynthesis, BioC-BioH pathway, malonyl-ACP => pimeloyl-ACP (module M00572, partly present)
Step 1: Malonyl-[acyl-carrier protein] => Malonyl-[acp] methyl ester. Reaction R09543.
Step 2: Malonyl-[acp] methyl ester => 3-Ketoglutaryl-[acp] methyl ester. Malonyl-[acp] methyl ester + Malonyl-[acyl-carrier protein] <=> 3-Ketoglutaryl-[acp] methyl ester + CO2 + Acyl-carrier protein (R10115, EC 2.3.1.179, 2.3.1.41). Catalysed by 3-oxoacyl-[acyl-carrier-protein] synthase I: AsAng_0047390, AsAng_0064140, AsAng_0064190, AsAng_0064220; 3-oxoacyl-[acyl-carrier-protein] synthase II: AsAng_0052370.
Step 3: 3-Ketoglutaryl-[acp] methyl ester => 3-Hydroxyglutaryl-[acp] methyl ester. 3-Ketoglutaryl-[acp] methyl ester + NADPH + H+ <=> 3-Hydroxyglutaryl-[acp] methyl ester + NADP+ (R10116, EC 1.1.1.100). Catalysed by 3-oxoacyl-[acyl-carrier protein] reductase: AsAng_0023020, AsAng_0057540, AsAng_0064130.
Step 4: 3-Hydroxyglutaryl-[acp] methyl ester => Enoylglutaryl-[acp] methyl ester. Reaction R10117.
Step 5: Enoylglutaryl-[acp] methyl ester => Glutaryl-[acp] methyl ester. Enoylglutaryl-[acp] methyl ester + NADPH + H+ <=> Glutaryl-[acp] methyl ester + NADP+ (R10118, EC 1.3.1.10). Catalysed by enoyl-[acyl-carrier protein] reductase I: AsAng_0040540.
Step 6: Glutaryl-[acp] methyl ester => 3-Ketopimeloyl-[acp] methyl ester. Glutaryl-[acp] methyl ester + Malonyl-[acyl-carrier protein] <=> 3-Ketopimeloyl-[acp] methyl ester + CO2 + Acyl-carrier protein (R10119, EC 2.3.1.179, 2.3.1.41). Catalysed by 3-oxoacyl-[acyl-carrier-protein] synthase I: AsAng_0047390, AsAng_0064140, AsAng_0064190, AsAng_0064220; 3-oxoacyl-[acyl-carrier-protein] synthase II: AsAng_0052370.
Step 7: 3-Ketopimeloyl-[acp] methyl ester => 3-Hydroxypimeloyl-[acp] methyl ester. 3-Ketopimeloyl-[acp] methyl ester + NADPH + H+ <=> 3-Hydroxypimeloyl-[acp] methyl ester + NADP+ (R10120, EC 1.1.1.100). Catalysed by 3-oxoacyl-[acyl-carrier protein] reductase: AsAng_0023020, AsAng_0057540, AsAng_0064130.
Step 8: 3-Hydroxypimeloyl-[acp] methyl ester => Enoylpimeloyl-[acp] methyl ester. Reaction R10121.
Step 9: Enoylpimeloyl-[acp] methyl ester => Pimeloyl-[acyl-carrier protein] methyl ester. Enoylpimeloyl-[acp] methyl ester + NADPH + H+ <=> Pimeloyl-[acyl-carrier protein] methyl ester + NADP+ (R10122, EC 1.3.1.10). Catalysed by enoyl-[acyl-carrier protein] reductase I: AsAng_0040540.
Step 10: Pimeloyl-[acyl-carrier protein] methyl ester => Pimeloyl-[acyl-carrier protein]. Reaction R09725.

Further reactions
8-Amino-7-(carboxyamino)nonanoate => Dethiobiotin. 8-Amino-7-(carboxyamino)nonanoate + ATP <=> Dethiobiotin + ADP + Orthophosphate (R12934, EC 6.3.3.3). Catalysed by dethiobiotin synthetase: AsAng_0041210.

Modules complete in this genome
Biotin biosynthesis, pimeloyl-ACP/CoA => biotin (M00123)
